# Chromatin organisation > organelle machinery

Organism: Amborella trichopoda
Source: MapMan bin assignment (PLAZA 5.0)

Chromatin organisation > organelle machinery > SWI-B chromatin-remodeling complexes (3):
ATR0568G208, ATR0618G387, ATR0661G022

Chromatin organisation > organelle machinery > plastid nucleoid-associated activities (2):
ATR0686G190 ATR1126G067

Identifier: 12.6
Parent bin: Chromatin organisation
Child terms with annotated genes: Chromatin organisation > organelle machinery > SWI-B chromatin-remodeling complexes (3); Chromatin organisation > organelle machinery > plastid nucleoid-associated activities (2)
